Pyruvate fermentation to lactate in Heyndrickxia sporothermodurans

Class: Fermentation. Proteins placed by automatic annotation (unreviewed entries).

Sub-pathway: (S)-lactate from pyruvate
Step 1 of 1: L-lactate dehydrogenase (EC 1.1.1.27). Genes: ldh (B4102_0575, A0A150L6J7)
  (S)-lactate + NAD(+) = pyruvate + NADH + H(+) [RHEA:23444]
